Vitamins

Organism: Rattus norvegicus
Source: Reactome R-RNO-211916; GO: vitamin metabolic process (GO:0006766)

Inferred computationally, by protein orthology, from the curated human pathway; names of forms and residue numbers follow that pathway's proteins.

Part of: Cytochrome P450 - arranged by substrate type

Evidence (PubMed): 16584116, 15102545

Steps, following the curated links (steps without a link are placed after those that make their inputs):

Step 1: CYP2R1 25-hydroxylates VD3 to 25(OH)D
Reaction: NADPH [cytosol] + O2 [cytosol] + VD3 [endoplasmic reticulum membrane] + H+ [cytosol] -> CDL [endoplasmic reticulum membrane] + NADP+ [cytosol] + H2O [cytosol]
Enzyme or catalyst: A0A8I6A0G3 [endoplasmic reticulum membrane], vitamin D 25-hydroxylase activity
Where:
  VD3 = calciol
  CDL = calcidiol
Evidence (PubMed): 15465040, 12867411
Next: step 2

Step 2: CYP27B1 hydroxylates 25(OH)D to 1,25(OH)2D
Reaction: NADPH + O2 + H+ + CDL -> NADP+ + CTL + H2O
Takes place in: cytosol
Enzyme or catalyst: CYP27B1(?-508) (Cyp27b1) [mitochondrial outer membrane], calcidiol 1-monooxygenase activity (EC 1.14.15.18)
Inhibited by: Fru
Where:
  CTL = calcitriol
  Fru = D-fructose
Evidence (PubMed): 10518789, 11856765, 12855575
Leads on, in another pathway, to: CYP24A1 hydroxylates 1,25(OH)2D, inactivating it (in Vitamin D (calciferol) metabolism)

Step 3: CYP24A1 24-hydroxylates CTL
Reaction: O2 + CTL + H+ + NADPH -> CTLA + H2O + NADP+
Takes place in: mitochondrial matrix
Enzyme or catalyst: Cyp24a1 [mitochondrial inner membrane], 1-alpha,25-dihydroxyvitamin D3 24-hydroxylase activity
Where:
  CTLA = (24S)-1alpha,24,25-trihydroxyvitamin D3
Evidence (PubMed): 17646648, 8679605, 11012668

Step 4: CYP26C1 4-hydroxylates 9cRA
Reaction: 9cRA + NADPH + O2 + H+ -> NADP+ + 4OH-9cRA + H2O
Takes place in: cytosol
Enzyme or catalyst: Cyp26c1 [endoplasmic reticulum membrane], retinoic acid 4-hydroxylase activity
Where:
  9cRA = 9-cis-retinoic acid
  4OH-9cRA = 9-cis-4-hydroxyretinoic acid
Evidence (PubMed): 14532297
Follows, from another pathway: ALDH8A1 oxidises 9cRAL to 9cRA (in RA biosynthesis pathway)

Step 5: CYP26A1,B1 4-hydroxylate atRA
Reaction: H+ + atRA + O2 + NADPH -> NADP+ + H2O + 4OH-atRA
Takes place in: endoplasmic reticulum lumen
Enzyme or catalyst: CYP26A1,B1,C1 [endoplasmic reticulum membrane], retinoic acid 4-hydroxylase activity
Where:
  atRA = all-trans-retinoic acid
  4OH-atRA = all-trans-4-hydroxyretinoic acid
  CYP26A1,B1,C1 = any of Cyp26a1, Cyp26b1, Cyp26c1
Evidence (PubMed): 9716180, 10823918

Genes (6): A0A8I6A0G3, Cyp24a1, Cyp26a1, Cyp26b1, Cyp26c1, Cyp27b1